A KEGG organism pathway
Organism: Enterobacter hormaechei subsp. hormaechei (Prokaryotes > Bacteria > Enterobacteria > Enterobacter)
Genes are placed on KEGG's reference pathway by orthology. The organism may not use every step.

Reactions:
* Succinate + Quinone => Fumarate + Hydroquinone. Quinone + Succinate <=> Hydroquinone + Fumarate (R02164, EC 1.3.5.1). Catalysed by succinate dehydrogenase flavoprotein subunit: sdhA (LI64_06730); succinate dehydrogenase iron-sulfur subunit: sdhB (LI64_06735); succinate dehydrogenase cytochrome b subunit: sdhC (LI64_06720); succinate dehydrogenase membrane anchor subunit: sdhD (LI64_06725); succinate dehydrogenase flavoprotein subunit: LI64_02160; succinate dehydrogenase iron-sulfur subunit: LI64_02155; succinate dehydrogenase subunit C: LI64_02150; succinate dehydrogenase subunit D: LI64_02145.
* Ubiquinone + NADH + H+ => Ubiquinol + NAD+. Ubiquinone + NADH + H+ + 4 H+ <=> Ubiquinol + NAD+ + 4 H+ (R11945, EC 7.1.1.2). Catalysed by NADH-quinone oxidoreductase subunit A: LI64_14790; NADH-quinone oxidoreductase subunit B: LI64_14785; NADH-quinone oxidoreductase subunit E: LI64_14775; NADH-quinone oxidoreductase subunit F: LI64_14770; NADH-quinone oxidoreductase subunit G: LI64_14765; NADH-quinone oxidoreductase subunit H: LI64_14760; NADH-quinone oxidoreductase subunit I: LI64_14755; NADH-quinone oxidoreductase subunit J: LI64_14750; NADH-quinone oxidoreductase subunit K: LI64_14745; NADH-quinone oxidoreductase subunit L: LI64_14740; NADH-quinone oxidoreductase subunit M: LI64_14735; NADH-quinone oxidoreductase subunit N: LI64_14730; NADH-quinone oxidoreductase subunit C/D: LI64_14780.

Other genes on the map:
* LI64_02490: inorganic pyrophosphatase [K01507; EC 3.6.1.1]
* LI64_05070: protoheme IX farnesyltransferase [K02257; EC 2.5.1.141]
* LI64_05075: cytochrome o ubiquinol oxidase subunit IV [K02300]
* LI64_05080: cytochrome o ubiquinol oxidase subunit III [K02299]
* LI64_05085: cytochrome o ubiquinol oxidase subunit I [K02298; EC 7.1.1.3]
* LI64_05090: cytochrome o ubiquinol oxidase subunit II [K02297; EC 7.1.1.3]
* LI64_06790: cytochrome d terminal oxidase subunit 1 [K00425; EC 7.1.1.7]
* LI64_06795: cytochrome d ubiquinol oxidase subunit 2 [K00426; EC 7.1.1.7]
* LI64_06800: hypothetical protein [K00424; EC 7.1.1.7]
* LI64_08680: NADH dehydrogenase [K03885; EC 1.6.5.9]
* LI64_10725: ubiquinol oxidase subunit II [K00426; EC 7.1.1.7]
* LI64_10730: cytochrome D ubiquinol oxidase subunit I [K00425; EC 7.1.1.7]
* LI64_11005: polyphosphate kinase [K22468; EC 2.7.4.34]
* LI64_15465: polyphosphate kinase [K00937; EC 2.7.4.1]
* LI64_17240: cytochrome D ubiquinol oxidase subunit I [K00425; EC 7.1.1.7]
* LI64_17245: ubiquinol oxidase subunit II [K00426; EC 7.1.1.7]
* LI64_21840: ATP synthase F0F1 subunit A [K02108]
* LI64_21845: ATP F0F1 synthase subunit C [K02110]
* LI64_21850: ATP F0F1 synthase subunit B [K02109]
* LI64_21855: ATP F0F1 synthase subunit delta [K02113]
* LI64_21860: ATP F0F1 synthase subunit alpha [K02111; EC 7.1.2.2, 7.2.2.1]
* LI64_21865: ATP F0F1 synthase subunit gamma [K02115]
* LI64_21870: ATP synthase F0F1 subunit beta [K02112; EC 7.1.2.2, 7.2.2.1]
* atpC (LI64_21875): ATP synthase F0F1 subunit epsilon [K02114]

Compounds on the reference map, across all species:
H2O; ATP; NAD+; NADH; Oxygen; ADP; Orthophosphate; Diphosphate; Succinate; H+; Fumarate; Triphosphate

Name of this pathway: Oxidative phosphorylation - Enterobacter hormaechei subsp. hormaechei
KEGG pathway eclz00190
Class: Metabolism > Energy metabolism

Modules complete in this genome:
* Fumarate reductase, prokaryotes (M00150)
* Cytochrome bd ubiquinol oxidase (M00153)
* NADH:quinone oxidoreductase, prokaryotes (M00144)
* Succinate dehydrogenase, prokaryotes (M00149)
* Cytochrome o ubiquinol oxidase (M00417)
* F-type ATPase, prokaryotes and chloroplasts (M00157)
